Organism: Nocardioides turkmenicus. Proteins placed by automatic annotation (unreviewed entries).

Sub-pathway: 2-hydroxy-3-oxobutyl phosphate from D-ribulose 5-phosphate
Step 1 of 1: 3,4-dihydroxy-2-butanone-4-phosphate synthase (EC 4.1.99.12); GTP cyclohydrolase II (EC 3.5.4.25). Genes: ribBA (G5C66_17625, A0A6M1R3K6)
  D-ribulose 5-phosphate = (2S)-2-hydroxy-3-oxobutyl phosphate + formate + H(+) [RHEA:18457]
  GTP + 4 H2O = 2,5-diamino-6-hydroxy-4-(5-phosphoribosylamino)-pyrimidine + formate + 2 phosphate + 3 H(+) [RHEA:23704]

Sub-pathway: 5-amino-6-(D-ribitylamino)uracil from GTP
Step 2 of 4: diaminohydroxyphosphoribosylaminopyrimidine deaminase (EC 3.5.4.26); 5-amino-6-(5-phosphoribosylamino)uracil reductase (EC 1.1.1.193). Genes: ribD (G5C66_17615, A0A6M1RA81)
  2,5-diamino-6-hydroxy-4-(5-phosphoribosylamino)-pyrimidine + H2O + H(+) = 5-amino-6-(5-phospho-D-ribosylamino)uracil + NH4(+) [RHEA:21868]
  5-amino-6-(5-phospho-D-ribitylamino)uracil + NADP(+) = 5-amino-6-(5-phospho-D-ribosylamino)uracil + NADPH + H(+) [RHEA:17845]

Sub-pathway: riboflavin from 2-hydroxy-3-oxobutyl phosphate and 5-amino-6-(D-ribitylamino)uracil
Step 1 of 2: 6,7-dimethyl-8-ribityllumazine synthase (EC 2.5.1.78). Genes: ribH (G5C66_17630, A0A6M1R784)
  (2S)-2-hydroxy-3-oxobutyl phosphate + 5-amino-6-(D-ribitylamino)uracil = 6,7-dimethyl-8-(1-D-ribityl)lumazine + phosphate + 2 H2O + H(+) [RHEA:26152]

Pathway: riboflavin biosynthesis (cofactor biosynthesis) in Nocardioides turkmenicus.
